MapMan bin: Protein homeostasis > ubiquitin-proteasome system > ubiquitin-fold protein conjugation > RUB/NEDD8 conjugation (neddylation) > RUB activating E1 heterodimer > large component ECR1
Species: Ceratophyllum demersum
Database: MapMan bin assignment (PLAZA 5.0)
Identifier: 19.2.2.3.2.1
Parent bin: Protein homeostasis > ubiquitin-proteasome system > ubiquitin-fold protein conjugation > RUB/NEDD8 conjugation (neddylation) > RUB activating E1 heterodimer

Genes assigned to this bin (1):
- CDE11G0641
